A KEGG organism pathway
Organism: Leucoraja erinaceus (little skate) (Eukaryotes > Animals > other Vertebrates > Cartilaginous fishes)
Genes are placed on KEGG's reference pathway by orthology. The organism may not use every step.

Reaction sequence 1
(1) 3-Phospho-D-glycerate <=> 3-Phosphonooxypyruvate. 3-Phospho-D-glycerate + NAD+ <=> 3-Phosphonooxypyruvate + NADH + H+ (R01513, EC 1.1.1.95). Catalysed by D-3-phosphoglycerate dehydrogenase / 2-oxoglutarate reductase: phgdh (129698766).
(2) 3-Phosphonooxypyruvate <=> O-Phospho-L-serine. O-Phospho-L-serine + 2-Oxoglutarate <=> 3-Phosphonooxypyruvate + L-Glutamate (R04173, EC 2.6.1.52). Catalysed by phosphoserine aminotransferase: psat1 (129695754), 129709821.
(3) O-Phospho-L-serine => L-Serine. O-Phospho-L-serine + H2O <=> L-Serine + Orthophosphate (R00582, EC 3.1.3.3). Catalysed by phosphoserine phosphatase: psph (129710789).

Reaction sequence 2
(1) Choline => Betaine aldehyde. Choline + Acceptor <=> Betaine aldehyde + Reduced acceptor (R01025, EC 1.1.99.1). Catalysed by choline dehydrogenase: chdh (129704439).
(2) Betaine aldehyde => Betaine. Betaine aldehyde + NAD+ + H2O <=> Betaine + NADH + 2 H+ (R02565, EC 1.2.1.8). Catalysed by aldehyde dehydrogenase family 7 member A1: aldh7a1 (129695789). Alternatively: Betaine aldehyde + NADP+ + H2O <=> Betaine + NADPH + 2 H+ (R02566, EC 1.2.1.8). Catalysed by aldehyde dehydrogenase family 7 member A1: aldh7a1.

Reaction sequence 3
(1) Glycine + Lipoylprotein <=> [Protein]-S8-aminomethyldihydrolipoyllysine + CO2 (R03425, EC 1.4.4.2). Catalysed by glycine cleavage system P protein (glycine dehydrogenase): gldc (129695558).
(2) [Protein]-S8-aminomethyldihydrolipoyllysine + Tetrahydrofolate <=> Dihydrolipoylprotein + 5,10-Methylenetetrahydrofolate + Ammonia (R04125, EC 2.1.2.10). Catalysed by glycine cleavage system T protein (aminomethyltransferase): amt (129704578).
(3) Dihydrolipoylprotein => Lipoylprotein. Dihydrolipoylprotein + NAD+ <=> Lipoylprotein + NADH + H+ (R03815, EC 1.8.1.4). Catalysed by dihydrolipoyl dehydrogenase: dldh (129707622).
(4) From the substrate of step 2: Glycine + Tetrahydrofolate => Ammonia + 5,10-Methylenetetrahydrofolate. Glycine + Tetrahydrofolate + NAD+ <=> 5,10-Methylenetetrahydrofolate + Ammonia + CO2 + NADH + H+ (R01221, EC 1.4.1.27). Catalysed by glycine cleavage system P protein (glycine dehydrogenase): gldc; dihydrolipoyl dehydrogenase: dldh; glycine cleavage system T protein (aminomethyltransferase): amt; glycine cleavage system H protein: 129705391.

Reaction sequence 4
(1) Betaine => N,N-Dimethylglycine. Betaine + L-Homocysteine <=> N,N-Dimethylglycine + L-Methionine (R02821, EC 2.1.1.5). Catalysed by betaine-homocysteine S-methyltransferase: 129694867, 129714267.
(2) N,N-Dimethylglycine => Sarcosine. N,N-Dimethylglycine + Tetrahydrofolate + Electron-transferring flavoprotein <=> Sarcosine + 5,10-Methylenetetrahydrofolate + Reduced electron-transferring flavoprotein (R01565, EC 1.5.8.4). Catalysed by dimethylglycine dehydrogenase: dmgdh (129694842).
(3) Sarcosine => Glycine. Sarcosine + Tetrahydrofolate + Electron-transferring flavoprotein <=> Glycine + 5,10-Methylenetetrahydrofolate + Reduced electron-transferring flavoprotein (R00611, EC 1.5.8.3). Catalysed by sarcosine dehydrogenase: sardh (129712112).

Reaction sequence 5
(1) L-Serine + L-Homocysteine => L-Cystathionine. L-Serine + L-Homocysteine <=> L-Cystathionine + H2O (R01290, EC 4.2.1.22). Catalysed by cystathionine beta-synthase: cbsa (129703088).
(2) L-Cystathionine <=> L-Cysteine. L-Cystathionine + H2O <=> L-Cysteine + Ammonia + 2-Oxobutanoate (R01001, EC 4.4.1.1). Catalysed by cystathionine gamma-lyase: 129701001.

Reaction sequence 6
(1) L-Arginine => Guanidinoacetate. L-Arginine + Glycine <=> L-Ornithine + Guanidinoacetate (R00565, EC 2.1.4.1). Catalysed by glycine amidinotransferase: gatm (129712676).
(2) Guanidinoacetate => Creatine. S-Adenosyl-L-methionine + Guanidinoacetate <=> S-Adenosyl-L-homocysteine + Creatine (R01883, EC 2.1.1.2). Catalysed by guanidinoacetate N-methyltransferase: gamt (129711355).
(3) Creatine => Phosphocreatine. ATP + Creatine <=> ADP + Phosphocreatine (R01881, EC 2.7.3.2). Catalysed by creatine kinase: 129700266, 129713505, 129713605; creatine kinase M-type: 129699702.
(4) Phosphocreatine => Creatinine. Phosphocreatine <=> Creatinine + Orthophosphate (R07420). Non-enzymatic.

Further reactions
Sarcosine => Glycine. Sarcosine + H2O + Oxygen <=> Glycine + Formaldehyde + Hydrogen peroxide (R00610, EC 1.5.3.1). Catalysed by sarcosine oxidase / L-pipecolate oxidase: pipox (129710860).
Glycine <=> L-Serine. 5,10-Methylenetetrahydrofolate + Glycine + H2O <=> Tetrahydrofolate + L-Serine (R00945, EC 2.1.2.1). Catalysed by glycine hydroxymethyltransferase: shmt1 (129706816).
L-Serine => Pyruvate. L-Serine <=> Pyruvate + Ammonia (R00220, EC 4.3.1.17, 4.3.1.19). Catalysed by L-serine/L-threonine ammonia-lyase: sdsl (129709328).
L-Threonine <=> Glycine. L-Threonine <=> Glycine + Acetaldehyde (R00751, EC 4.1.2.48). Catalysed by threonine aldolase: tha1 (129708232).
Glycine => Glyoxylate. Glycine + H2O + Oxygen <=> Glyoxylate + Ammonia + Hydrogen peroxide (R00366, EC 1.4.3.3). Catalysed by D-amino-acid oxidase: 129709175.
Glycine <=> Sarcosine. S-Adenosyl-L-methionine + Glycine <=> S-Adenosyl-L-homocysteine + Sarcosine (R00367, EC 2.1.1.20). Catalysed by glycine N-methyltransferase: gnmt (129697634).
Glycine <=> L-2-Amino-3-oxobutanoic acid. Acetyl-CoA + Glycine <=> CoA + L-2-Amino-3-oxobutanoic acid (R00371, EC 2.3.1.29). Catalysed by glycine C-acetyltransferase: gcat (129713875).
Aminoacetone => Methylglyoxal. Aminoacetone + H2O + Oxygen <=> Methylglyoxal + Ammonia + Hydrogen peroxide (R02529, EC 1.4.3.21, 1.4.3.4). Catalysed by monoamine oxidase: 129702194, maoa (129702711); primary-amine oxidase: aoc2 (129710273).
Glycine <=> Glyoxylate. Glycine + 2-Oxoglutarate <=> Glyoxylate + L-Glutamate (R00372, EC 2.6.1.44). Catalysed by alanine-glyoxylate transaminase / (R)-3-amino-2-methylpropionate-pyruvate transaminase: agxt2 (129715313); alanine-glyoxylate transaminase / serine-glyoxylate transaminase / serine-pyruvate transaminase: agxta (129703527).
Glycine => 5-Aminolevulinate. Succinyl-CoA + Glycine <=> 5-Aminolevulinate + CoA + CO2 (R00830, EC 2.3.1.37). Catalysed by 5-aminolevulinate synthase: alas1 (129704859), 129715109.
Glycine <=> L-Allothreonine. L-Allothreonine <=> Glycine + Acetaldehyde (R06171, EC 4.1.2.48). Catalysed by threonine aldolase: tha1.
L-Threonine => 2-Oxobutanoate. L-Threonine <=> 2-Oxobutanoate + Ammonia (R00996, EC 4.3.1.19). Catalysed by L-serine/L-threonine ammonia-lyase: sdsl.
L-Threonine => L-2-Amino-3-oxobutanoic acid. L-Threonine + NAD+ <=> L-2-Amino-3-oxobutanoic acid + NADH + H+ (R01465, EC 1.1.1.103). Catalysed by threonine 3-dehydrogenase: tdh (129697199).
L-Serine <=> Hydroxypyruvate. L-Serine + Pyruvate <=> Hydroxypyruvate + L-Alanine (R00585, EC 2.6.1.51). Catalysed by alanine-glyoxylate transaminase / serine-glyoxylate transaminase / serine-pyruvate transaminase: agxta.
L-Serine <=> Glycine. L-Serine + Glyoxylate <=> Hydroxypyruvate + Glycine (R00588, EC 2.6.1.45). Catalysed by alanine-glyoxylate transaminase / serine-glyoxylate transaminase / serine-pyruvate transaminase: agxta.
L-Serine <=> D-Serine (R00589, EC 5.1.1.18). Catalysed by serine racemase: 129694576.
D-Serine <=> Pyruvate. D-Serine <=> Pyruvate + Ammonia (R00221, EC 4.3.1.18). Catalysed by D-serine ammonia-lyase: zgc:162816 (129714857).
L-Serine => L-Cysteine. L-Serine + Hydrogen sulfide <=> L-Cysteine + H2O (R00891, EC 4.2.1.22). Catalysed by cystathionine beta-synthase: cbsa.
D-Glycerate <=> Hydroxypyruvate. D-Glycerate + NAD+ <=> Hydroxypyruvate + NADH + H+ (R01388, EC 1.1.1.81). Catalysed by glyoxylate/hydroxypyruvate reductase: 129695609, 129695610.
D-Glycerate <=> Hydroxypyruvate. D-Glycerate + NADP+ <=> Hydroxypyruvate + NADPH + H+ (R01392, EC 1.1.1.79, 1.1.1.81). Catalysed by glyoxylate/hydroxypyruvate reductase: 129695609, 129695610.
D-Glycerate => 2-Phospho-D-glycerate. D-Glycerate + ATP <=> 2-Phospho-D-glycerate + ADP (R08572, EC 2.7.1.165). Catalysed by glycerate 2-kinase: glyctk (129704729).
2-Phospho-D-glycerate <=> 3-Phospho-D-glycerate (R01518, EC 5.4.2.11). Catalysed by 2,3-bisphosphoglycerate-dependent phosphoglycerate mutase: 129713408, pgam1b (129704147); bisphosphoglycerate/phosphoglycerate mutase: bpgm (129707707).

Compounds on the reference map, across all species
CO2; Ammonia; Pyruvate; Glycine; Glyoxylate; L-Aspartate; L-Serine; L-Tryptophan; L-Cysteine; Tetrahydrofolate; 2-Oxobutanoate; Choline; 5,10-Methylenetetrahydrofolate; Hydroxypyruvate; L-Threonine; 3-Phospho-D-glycerate; Sarcosine; D-Glycerate; L-Homoserine; Creatine; 5-Aminolevulinate; L-Aspartate 4-semialdehyde; Methylglyoxal; Betaine aldehyde; Guanidinoacetate; 2-Phospho-D-glycerate; Betaine; D-Serine; 1,3-Diaminopropane; O-Phospho-L-serine; N,N-Dimethylglycine; O-Phospho-L-homoserine; [Protein]-S8-aminomethyldihydrolipoyllysine; Aminoacetone; Lipoylprotein; L-Cystathionine; Phosphatidylserine; Dihydrolipoylprotein; 4-Phospho-L-aspartate; (R)-1-Aminopropan-2-ol; 3-Phosphonooxypyruvate; L-2,4-Diaminobutanoate; L-2-Amino-3-oxobutanoic acid; L-Allothreonine; Ectoine; N(gamma)-Acetyldiaminobutyrate; 5-Hydroxyectoine; N(alpha)-Acetyl-L-2,4-diaminobutyrate

Name of this pathway: Glycine, serine and threonine metabolism - Leucoraja erinaceus (little skate)
KEGG pathway leri00260
Class: Metabolism > Amino acid metabolism

Serine is derived from 3-phospho-D-glycerate, an intermediate of glycolysis, and glycine is derived from serine. Threonine is an essential amino acid, which animals cannot synthesize. In bacteria and plants, threonine is derived from aspartate.

Modules complete in this genome
Serine biosynthesis, glycerate-3P => serine (M00020)
Cysteine biosynthesis, homocysteine + serine => cysteine (M00338)
Creatine pathway (M00047)
Betaine biosynthesis, choline => betaine (M00555)
Glycine cleavage system (M00621)
Betaine metabolism, animals, betaine => glycine (M00974)

Related pathways
Glycolysis / Gluconeogenesis; Citrate cycle (TCA cycle); Purine metabolism; Alanine, aspartate and glutamate metabolism; Cysteine and methionine metabolism; Valine, leucine and isoleucine biosynthesis; Arginine and proline metabolism; D-Amino acid metabolism; Glycerophospholipid metabolism; Sphingolipid metabolism; Pyruvate metabolism; Glyoxylate and dicarboxylate metabolism; Propanoate metabolism; Porphyrin metabolism; Sulfur metabolism
